PpGpp biosynthesis in Phytopseudomonas punonensis

Class: Purine metabolism. Proteins placed by automatic annotation (unreviewed entries).

Sub-pathway: ppGpp from GDP
Step 1 of 1: guanosine-3',5'-bis(diphosphate) 3'-diphosphatase (EC 3.1.7.2). Genes: SAMN05216288_1658 (A0A1M6ZPL8)
  guanosine 3',5'-bis(diphosphate) + H2O = GDP + diphosphate + H(+) [RHEA:14253]
